A KEGG organism pathway
Organism: Myotis brandtii (Brandt's bat) (Eukaryotes > Animals > Mammals > Chiroptera)
The steps and any description are KEGG's general ones. This genome's genes are matched to them by orthology.

Interactions and regulation (reference wiring, genes placed by orthology)
  Key: -> activation, -| inhibition, => induced expression, =| repressed expression, --- binding, -+- dissociation, ..> indirect effect, -/- lost interaction, ... state change.
  LAMA1/LAMA2 --- DAG1
  DAG1 --- DAG1
  DAG1 --- the complex of SGCD + SGCG/SGCZ + SGCA/SGCE
  102251188 [IGH] group (102251188 [IGH], 102253571 [IGH], 106724953 [IGH], 106725385 [IGH], 106725568 [IGH], 106726103 [IGH], 106726515 [IGH], 106726783 [IGH]) -> ADRB1
  ADRB1 -> 102252262 [GNAS]/102255448 [GNAS]
  102252262 [GNAS]/102255448 [GNAS] -> ADCY1 group (ADCY1, ADCY2, ADCY3, ADCY4, ADCY5, ADCY6, ADCY7, ADCY8, ADCY9)
  ADCY1 group -> 3',5'-Cyclic AMP
  3',5'-Cyclic AMP -> PRKACB/PRKACA
  PRKACB/PRKACA -> CACNA1C group (CACNA1C, CACNA1D, CACNA1F, CACNA1S, CACNB1, CACNB2, CACNB3, CACNB4, CACNA2D1, CACNA2D2, CACNA2D4, CACNG1, CACNG2, CACNG3, CACNG4, CACNG5, CACNG6, CACNG7, CACNG8, 102239827 [CACNA2D3]); RYR2 (phosphorylation)
  PRKACB/PRKACA -| PLN (phosphorylation)
  PLN -| ATP2A3/ATP2A1/ATP2A2
  the complex of ITGA1 group (ITGA1, ITGA2, ITGA2B, ITGA3, ITGA4, ITGA5, ITGA6, ITGA7, ITGA8, ITGA10, ITGA11, ITGAV, 102248306 [ITGA9]) + ITGB1 group (ITGB1, ITGB3, ITGB4, ITGB5, ITGB6, ITGB8, 102258028 [ITGB7], 102258333 [ITGB7]) --- ACTB/ACTG1/102251030 [ACTB_G1]
  SSPN --- the complex of SGCD + SGCG/SGCZ + SGCA/SGCE
  CAV3 --- NOS1
  NOS1 --- SNTA1/SNTB2/SNTB1
  TNNC1 --- TNNT2
  TNNT2 --- TPM1 group (TPM1, TPM2, TPM3, TPM4)
  ACTC1 --- TPM1 group; MYH7/MYH6
  MYH7/MYH6 --- MYL3; MYL2
  MYBPC3 --- MYH7/MYH6

Genes
  TNF (102246703): tumor necrosis factor [K03156]
  ADRB1 (102258046): adrenoceptor beta 1 [K04141]
  PRKACB (102244919): protein kinase cAMP-activated catalytic subunit beta [K04345; EC 2.7.11.11]
  PRKACA (102252927): protein kinase cAMP-activated catalytic subunit alpha [K04345; EC 2.7.11.11]
  102252262: guanine nucleotide-binding protein G(s) subunit alpha isoforms short [K04632]
  102255448: neuroendocrine secretory protein 55 [K04632]
  CACNA1C (102240225): calcium voltage-gated channel subunit alpha1 C [K04850]
  CACNA1D (102259218): calcium voltage-gated channel subunit alpha1 D [K04851]
  CACNA1F (102260789): calcium voltage-gated channel subunit alpha1 F [K04853]
  CACNA1S (102243265): calcium voltage-gated channel subunit alpha1 S [K04857]
  CACNA2D1 (102238945): calcium voltage-gated channel auxiliary subunit alpha2delta 1 [K04858]
  CACNA2D2 (102239809): calcium voltage-gated channel auxiliary subunit alpha2delta 2 [K04859]
  102239827: voltage-dependent calcium channel subunit alpha-2/delta-3 [K04860]
  CACNA2D4 (102254288): calcium voltage-gated channel auxiliary subunit alpha2delta 4 [K04861]
  CACNB1 (102247800): calcium voltage-gated channel auxiliary subunit beta 1 [K04862]
  CACNB2 (102243843): calcium voltage-gated channel auxiliary subunit beta 2 [K04863]
  CACNB3 (102247877): calcium voltage-gated channel auxiliary subunit beta 3 [K04864]
  CACNB4 (102261332): calcium voltage-gated channel auxiliary subunit beta 4 [K04865]
  CACNG1 (102259942): calcium voltage-gated channel auxiliary subunit gamma 1 [K04866]
  CACNG2 (102244899): calcium voltage-gated channel auxiliary subunit gamma 2 [K04867]
  CACNG3 (102240803): calcium voltage-gated channel auxiliary subunit gamma 3 [K04868]
  CACNG4 (102244082): calcium voltage-gated channel auxiliary subunit gamma 4 [K04869]
  CACNG5 (102260251): calcium voltage-gated channel auxiliary subunit gamma 5 [K04870]
  CACNG6 (102252645): calcium voltage-gated channel auxiliary subunit gamma 6 [K04871]
  CACNG7 (102249601): calcium voltage-gated channel auxiliary subunit gamma 7 [K04872]
  CACNG8 (102260757): calcium voltage-gated channel auxiliary subunit gamma 8 [K04873]
  RYR2 (102263572): ryanodine receptor 2 [K04962]
  IGF1 (102252071): insulin like growth factor 1 [K05459]
  LAMA1 (102256202): laminin subunit alpha 1 [K05637]
  LAMA2 (102261526): laminin subunit alpha 2 [K05637]
  102251030: actin, cytoplasmic 1 [K05692]
  ACTB (102256245): actin beta [K05692]
  ACTG1 (102263592): actin gamma 1 [K05692]
  ITGB1 (102260978): integrin subunit beta 1 [K05719]
  SLC8A3 (102242099): solute carrier family 8 member A3 [K05849]
  SLC8A1 (102254673): solute carrier family 8 member A1 [K05849]
  PLN (102247697): phospholamban [K05852]
  ATP2A3 (102239308): ATPase sarcoplasmic/endoplasmic reticulum Ca2+ transporting 3 [K05853; EC 7.2.2.10]
  ATP2A1 (102242162): ATPase sarcoplasmic/endoplasmic reticulum Ca2+ transporting 1 [K05853; EC 7.2.2.10]
  ATP2A2 (102263136): ATPase sarcoplasmic/endoplasmic reticulum Ca2+ transporting 2 [K05853; EC 7.2.2.10]
  TNNC1 (102247142): troponin C1, slow skeletal and cardiac type [K05865]
  DAG1 (102246007): dystroglycan 1 [K06265]
  ITGA2B (102252761): integrin subunit alpha 2b [K06476]
  ITGA1 (102244635): integrin subunit alpha 1 [K06480]
  ITGA2 (102244336): integrin subunit alpha 2 [K06481]
  ITGA3 (102245715): integrin subunit alpha 3 [K06482]
  ITGA4 (102259547): integrin subunit alpha 4 [K06483]
  ITGA5 (102255900): integrin subunit alpha 5 [K06484]
  ITGA6 (102261916): integrin subunit alpha 6 [K06485]
  ITGAV (102260401): integrin subunit alpha V [K06487]
  ITGB3 (102242014): integrin subunit beta 3 [K06493]
  ITGB4 (102260390): integrin subunit beta 4 [K06525]
  ITGA7 (102249761): integrin subunit alpha 7 [K06583]
  ITGA8 (102253526): integrin subunit alpha 8 [K06584]
  102248306: integrin alpha 9 [K06585]
  ITGA10 (102260193): integrin subunit alpha 10 [K06586]
  ITGA11 (102242832): integrin subunit alpha 11 [K06587]
  ITGB5 (102262191): integrin subunit beta 5 [K06588]
  ITGB6 (102249275): integrin subunit beta 6 [K06589]
  102258028: integrin beta-7-like [K06590]
  102258333: integrin beta-7 [K06590]
  ITGB8 (102246659): integrin subunit beta 8 [K06591]
  102251188: putative V-set and immunoglobulin domain-containing-like protein IGHV4OR15-8 [K06856]
  102253571: uncharacterized LOC102253571 [K06856]
  106724953: putative V-set and immunoglobulin domain-containing-like protein IGHV4OR15-8 [K06856]
  106725385: uncharacterized LOC106725385 [K06856]
  106725568: putative V-set and immunoglobulin domain-containing-like protein IGHV4OR15-8 [K06856]
  106726103: putative V-set and immunoglobulin domain-containing-like protein IGHV4OR15-8 [K06856]
  106726515: putative V-set and immunoglobulin domain-containing-like protein IGHV4OR15-8 [K06856]
  106726783: uncharacterized LOC106726783 [K06856]
  DES (102238966): desmin [K07610]
  ADCY1 (102257679): adenylate cyclase 1 [K08041; EC 4.6.1.1]
  ADCY2 (102260356): adenylate cyclase 2 [K08042; EC 4.6.1.1]
  ADCY3 (102261014): adenylate cyclase 3 [K08043; EC 4.6.1.1]
  ADCY4 (102247996): adenylate cyclase 4 [K08044; EC 4.6.1.1]
  ADCY5 (102257731): adenylate cyclase 5 [K08045; EC 4.6.1.1]
  ADCY6 (102248773): adenylate cyclase 6 [K08046; EC 4.6.1.1]
  ADCY7 (102253549): adenylate cyclase 7 [K08047; EC 4.6.1.1]
  ADCY8 (102249345): adenylate cyclase 8 [K08048; EC 4.6.1.1]
  ADCY9 (102248953): adenylate cyclase 9 [K08049; EC 4.6.1.1]
  TPM3 (102259211): tropomyosin 3 [K09290]
  AGT (102262829): angiotensinogen [K09821]
  MYL2 (102258260): myosin light chain 2 [K10351]
  TPM1 (102250595): tropomyosin 1 (alpha) [K10373]
  TPM2 (102242850): tropomyosin 2 (beta) [K10374]
  TPM4 (102250863): tropomyosin 4 [K10375]
  TNNT2 (102263101): troponin T2, cardiac type [K12045]
  ACTC1 (102247353): actin, alpha, cardiac muscle 1 [K12314]
  SGCD (102247753): delta-sarcoglycan [K12563]
  SGCG (102258097): gamma-sarcoglycan [K12564]
  SGCA (102246645): alpha-sarcoglycan [K12565]
  TTN (102252525): titin [K12567; EC 2.7.11.1]
  MYBPC3 (102245724): myosin-binding protein C, cardiac-type [K12568]
  EMD (102243629): emerin [K12569]
  LMNA (102262486): lamin A/C [K12641]
  MYL3 (102258821): myosin light chain 3 [K12749]
  CAV3 (102239844): caveolin 3 [K12959]
  NOS1 (102260489): nitric oxide synthase 1 [K13240; EC 1.14.13.39]
  TGFB1 (102262083): transforming growth factor beta 1 [K13375]
  TGFB2 (102250887): transforming growth factor beta 2 [K13376]
  TGFB3 (102249502): transforming growth factor beta 3 [K13377]
  MYH7 (102249796): myosin-7 [K17751]
  MYH6 (102250088): myosin-6 [K17751]
  SSPN (102246767): sarcospan [K22194]
  SNTA1 (102243232): alpha-syntrophin [K24063]
  SNTB2 (102247324): beta-syntrophin [K24064]
  SNTB1 (102251308): beta-syntrophin [K24064]
  SGCE (102252338): epsilon-sarcoglycan [K27061]
  SGCZ (102248023): zeta-sarcoglycan [K27062]

The pathway described above: Dilated cardiomyopathy - Myotis brandtii (Brandt's bat)
KEGG pathway myb05414
Class: Human Diseases > Cardiovascular disease
